A KEGG organism pathway
Organism: Sphingobium amiense (Prokaryotes > Bacteria > Alphaproteobacteria > Sphingobium)
The steps and any description are KEGG's general ones. This genome's genes are matched to them by orthology.

Reactions
* KDO2-lipid IVA => Lauroyl-KDO2-lipid IV(A). Dodecanoyl-[acyl-carrier protein] + KDO2-lipid IVA <=> Lauroyl-KDO2-lipid IV(A) + Acyl-carrier protein (R05146, EC 2.3.1.241). Catalysed by Kdo2-lipid IVA lauroyltransferase/acyltransferase: SAMIE_1008240.
* Octadecanoyl-[acyl-carrier protein] + H. pylori KDO2-lipid IVA <=> Stearoyl-KDO2-lipid IVA + Acyl-carrier protein (R12193, EC 2.3.1.-). Catalysed by Kdo2-lipid IVA lauroyltransferase/acyltransferase: SAMIE_1008240.

Name of this pathway: Lipopolysaccharide biosynthesis - Sphingobium amiense
KEGG pathway sami00540
Class: Metabolism > Glycan biosynthesis and metabolism

Lipopolysaccharide (LPS) is the major component of the outer membrane of Gram-negative bacteria consisting of three domains: a hydrophobic anchor called lipid A, a non-repeating core oligosaccharide (OS) and a repetitive glycan polymer called O-antigen or O-polysaccharide (O-PS). The enzymes for the biosynthesis of lipid A are well conserved among Gram-negative bacterial species. The core OS connecting lipid A with O-antigen is divided into inner and outer parts. Five core types, K-12 and R1-R4, are identified in Escherichia coli, with the common inner part composed of Kdo (ketodeoxyoctulosonic acid) and Hep (heptose) residues and the outer part made of various sugar residues. O-antigen is the most variable part used for serotyping of pathogenic Escherichia coli, where about 170 types are known. All three domains are involved in toxicity, pathogenicity, antimicrobial resistance and other activities.
